One subsystem of EMBL GEMs Prevotella falsenii DSM 22864 JCM 15124, a genome-scale metabolic model of Prevotella falsenii DSM 22864 JCM 15124: 3 reactions and 4 genes.
The model file names no subsystems; reactions are grouped by the subsystem or pathway that their identifiers have in BiGG, VMH, KEGG or MetaCyc, so a group may be only a fragment of its pathway.

reaction | equation | compartment | EC | gene rule | PMID
Fumarate reductase / succinate dehydrogenase (irreversible) (periplasmic, membrane potential dissipating) | Menaquinone 8 [cytosol] + Succinate [cytosol] + 2 H+ [periplasm] -> Fumarate [cytosol] + 2 H+ [cytosol] + Menaquinol 8 [cytosol] | several | - | WP_024999087.1 and WP_024999088.1 and WP_024999089.1 | -
Isobutyryl-CoA mutase | Butanoyl-CoA <-> Isobutyryl-CoA | cytosol | 5.4.99.13 | - | -
Pyruvate,phosphate dikinase. | ATP + Phosphate + Pyruvate -> AMP + H+ + Phosphoenolpyruvate + Diphosphate | cytosol | 2.7.9.1 | WP_024998547.1 | -

Subsystem: Central Metabolism